Pathway: Starch and sucrose metabolism - Actinomyces respiraculi
KEGG pathway arep00500
Organism: Actinomyces respiraculi (Prokaryotes > Bacteria > Actinomycetota > Actinomyces)
Projected from a reference pathway through KEGG orthologs, so not all of it need apply to this organism.
Class: Metabolism > Carbohydrate metabolism

Trehalose biosynthesis, D-glucose-1P => trehalose (module M00565, partly present):
(1) D-Glucose 1-phosphate => ADP-glucose. ATP + D-Glucose 1-phosphate <=> Diphosphate + ADP-glucose (R00948, EC 2.7.7.27). Catalysed by glucose-1-phosphate adenylyltransferase: ID810_07025.
(2) ADP-glucose => Amylose. Reaction R02421. No gene is listed for this step.
(3) Amylose <=> Starch (R02110, EC 2.4.1.18). Catalysed by 1,4-alpha-glucan branching enzyme: glgB (ID810_03280).
(4) Starch => Maltodextrin. Starch + n H2O <=> (n+1) Maltodextrin (R11261, EC 3.2.1.68). Catalysed by isoamylase: glgX (ID810_03300), ID810_10715.
(5) Maltodextrin <=> 1-alpha-D-[(1->4)-alpha-D-Glucosyl](n-1)-alpha-D-glucopyranoside. Reaction R01824. No gene is listed for this step.
(6) 1-alpha-D-[(1->4)-alpha-D-Glucosyl](n-1)-alpha-D-glucopyranoside => alpha,alpha-Trehalose. Reaction R11256. No gene is listed for this step.

Glycogen degradation, glycogen => glucose-6P (module M00855, partly present):
(1) Starch => D-Glucose 1-phosphate. Starch + Orthophosphate <=> Amylose + D-Glucose 1-phosphate (R02111, EC 2.4.1.1). Catalysed by glycogen phosphorylase: ID810_03275; 4-alpha-glucanotransferase: malQ (ID810_04235).
(2) D-Glucose 1-phosphate <=> D-Glucose 6-phosphate (R08639, EC 5.4.2.2). Catalysed by phosphoglucomutase: ID810_00290.

Further reactions:
* D-Glucose 1-phosphate => UDP-glucose. UTP + D-Glucose 1-phosphate <=> Diphosphate + UDP-glucose (R00289, EC 2.7.7.9). Catalysed by UTP--glucose-1-phosphate uridylyltransferase: ID810_06590.
* D-Glucose => D-Glucose 6-phosphate. ATP + D-Glucose <=> ADP + D-Glucose 6-phosphate (R00299, EC 2.7.1.2). Catalysed by glucokinase: ID810_03040, ID810_08595, ID810_11025.
* D-Glucose + ADP-glucose => alpha,alpha-Trehalose. ADP-glucose + D-Glucose <=> alpha,alpha-Trehalose + ADP (R08946, EC 2.4.1.245). Catalysed by trehalose synthase: ID810_10725.
* D-Glucose + UDP-glucose => alpha,alpha-Trehalose. UDP-glucose + D-Glucose <=> alpha,alpha-Trehalose + UDP (R11306, EC 2.4.1.245). Catalysed by trehalose synthase: ID810_10725.
* D-Glucose 6-phosphate <=> D-Fructose 6-phosphate (R00771, EC 5.3.1.9). Catalysed by glucose-6-phosphate isomerase: pgi (ID810_06465).
* alpha,alpha-Trehalose => alpha,alpha'-Trehalose 6-phosphate. alpha,alpha-Trehalose + Protein N(pi)-phospho-L-histidine <=> alpha,alpha'-Trehalose 6-phosphate + Protein histidine (R02780, EC 2.7.1.201). Catalysed by sugar PTS system EIIA component: ID810_04240.
* D-Glucose 1-phosphate + ADP-glucose => alpha-Maltose 1-phosphate. ADP-glucose + D-Glucose 1-phosphate <=> ADP + alpha-Maltose 1-phosphate (R11530, EC 2.4.1.342). Catalysed by alpha-maltose-1-phosphate synthase: glgA (ID810_07020).
* alpha-Maltose 1-phosphate => Amylose. alpha-Maltose 1-phosphate + Amylose(n) <=> Orthophosphate + Amylose(n+2) (R09994, EC 2.4.99.16). Catalysed by starch synthase (maltosyl-transferring): ID810_03290.
* Cellobiose => D-Glucose. Cellobiose + H2O <=> 2 D-Glucose (R00306, EC 3.2.1.21). Catalysed by beta-glucosidase: ID810_03135, ID810_07370, ID810_07375, ID810_08985, ID810_11140; beta-glucosidase: ID810_11245.
* 6-Phospho-beta-D-glucosyl-(1,4)-D-glucose => D-Glucose 6-phosphate + D-Glucose. 6-Phospho-beta-D-glucosyl-(1,4)-D-glucose + H2O <=> D-Glucose + D-Glucose 6-phosphate (R00839, EC 3.2.1.86). Catalysed by 6-phospho-beta-glucosidase: ID810_00725; 6-phospho-beta-glucosidase: ID810_06560.
* Cellodextrin => Cellobiose + D-Glucose. Cellodextrin + (n-2) H2O <=> (n-2) D-Glucose + Cellobiose (R02887, EC 3.2.1.21). Catalysed by beta-glucosidase: ID810_03135, ID810_07370, ID810_07375, ID810_08985, ID810_11140; beta-glucosidase: ID810_11245.
* Starch <=> Dextrin + Maltose (R02112, EC 3.2.1.1, 3.2.1.133). Catalysed by cyclomaltodextrinase / maltogenic alpha-amylase / neopullulanase: ID810_04550; maltose alpha-D-glucosyltransferase / alpha-amylase: treS (ID810_03285).
* Maltose => D-Glucose. Maltose + H2O <=> 2 D-Glucose (R00028, EC 3.2.1.20). Catalysed by alpha-glucosidase: ID810_05520, ID810_05540, ID810_11925.
* Maltose <=> alpha,alpha-Trehalose (R01557, EC 5.4.99.16). Catalysed by maltose alpha-D-glucosyltransferase / alpha-amylase: treS.
* Maltose => Maltose 6'-phosphate. Protein N(pi)-phospho-L-histidine + Maltose <=> Protein histidine + Maltose 6'-phosphate (R04111, EC 2.7.1.208). Catalysed by sugar PTS system EIIA component: ID810_04240.
* Maltose => D-Glucose + Amylose. Amylose + n D-Glucose <=> n Maltose (R05196, EC 2.4.1.25). Catalysed by 4-alpha-glucanotransferase: malQ.
* Dextrin => D-Glucose. Dextrin + H2O <=> D-Glucose + Dextrin (R01791, EC 3.2.1.10). Catalysed by oligo-1,6-glucosidase: ID810_03190, ID810_07485.
* Cyclomaltodextrin => Maltodextrin. Cyclomaltodextrin + H2O <=> Maltodextrin (R03122, EC 3.2.1.54). Catalysed by cyclomaltodextrinase / maltogenic alpha-amylase / neopullulanase: ID810_04550.
* Maltodextrin => Maltose. Maltodextrin + H2O <=> Maltose (R11262, EC 3.2.1.1, 3.2.1.133). Catalysed by cyclomaltodextrinase / maltogenic alpha-amylase / neopullulanase: ID810_04550; maltose alpha-D-glucosyltransferase / alpha-amylase: treS.
* Sucrose => D-Glucose + D-Fructose. Sucrose + H2O <=> D-Fructose + D-Glucose (R00801, EC 3.2.1.10, 3.2.1.20, 3.2.1.26). Catalysed by oligo-1,6-glucosidase: ID810_03190, ID810_07485; alpha-glucosidase: ID810_05520, ID810_05540, ID810_11925; beta-fructofuranosidase: ID810_05425, ID810_06320.
* D-Fructose => D-Fructose 6-phosphate. ATP + D-Fructose <=> ADP + D-Fructose 6-phosphate (R00760, EC 2.7.1.4). Catalysed by fructokinase: ID810_01510.
* Sucrose => Sucrose 6-phosphate. Sucrose + Protein N(pi)-phospho-L-histidine <=> Sucrose 6-phosphate + Protein histidine (R00811, EC 2.7.1.211). Catalysed by sucrose PTS system EIIBCA or EIIBC component: ID810_06315.
* Sucrose 6-phosphate => D-Fructose + D-Glucose 6-phosphate. Sucrose 6-phosphate + H2O <=> D-Fructose + D-Glucose 6-phosphate (R03921, EC 3.2.1.26). Catalysed by beta-fructofuranosidase: ID810_05425, ID810_06320.
* Sucrose => D-Fructose + Amylose. Sucrose + Amylose <=> D-Fructose + Amylose (R01823, EC 2.4.1.4). Catalysed by amylosucrase: ID810_11970.
* Isomaltose => D-Glucose. Isomaltose + H2O <=> alpha-D-Glucose + D-Glucose (R01718, EC 3.2.1.10). Catalysed by oligo-1,6-glucosidase: ID810_03190, ID810_07485.
* beta-D-Glucoside => D-Glucose. beta-D-Glucoside + H2O <=> D-Glucose + ROH (R03527, EC 3.2.1.21). Catalysed by beta-glucosidase: ID810_03135, ID810_07370, ID810_07375, ID810_08985, ID810_11140; beta-glucosidase: ID810_11245.
